Pathway: Biosynthesis of unsaturated fatty acids - Bacillus mobilis
KEGG pathway bmob01040
Organism: Bacillus mobilis (Prokaryotes > Bacteria > Bacilli > Bacillus)
Derived from the reference map by orthology, which does not show that the pathway is active here.
Class: Metabolism > Lipid metabolism

Reactions
- Octadecanoyl-[acyl-carrier protein] => Oleoyl-[acyl-carrier protein]. Octadecanoyl-[acyl-carrier protein] + 2 Reduced ferredoxin + Oxygen + 2 H+ <=> Oleoyl-[acyl-carrier protein] + 2 Oxidized ferredoxin + 2 H2O (R03370, EC 1.14.19.2). Catalysed by acyl-[acyl-carrier protein] desaturase: MLA2C4_16690.
